Sulfur metabolism - Amycolatopsis cynarae
KEGG pathway acyn00920
Organism: Amycolatopsis cynarae (Prokaryotes > Bacteria > Actinomycetota > Amycolatopsis)
Derived from the reference map by orthology, which does not show that the pathway is active here.
Only part of this genome's gene assignments is listed here.
Class: Metabolism > Energy metabolism

## Assimilatory sulfate reduction, sulfate => H2S (module M00176, complete in this genome)
(1) Sulfate <=> Adenylyl sulfate. ATP + Sulfate <=> Diphosphate + Adenylyl sulfate (R00529, EC 2.7.7.4). Catalysed by bifunctional enzyme CysN/CysC: cysN (ORV05_18150), cysC (ORV05_22350); sulfate adenylyltransferase subunit 1: ORV05_24055; sulfate adenylyltransferase subunit 2: cysD (ORV05_18145), cysD (ORV05_22355), cysD (ORV05_24050).
(2) Adenylyl sulfate => 3'-Phosphoadenylyl sulfate. ATP + Adenylyl sulfate <=> ADP + 3'-Phosphoadenylyl sulfate (R00509, EC 2.7.1.25). Catalysed by bifunctional enzyme CysN/CysC: cysN, cysC.
(3) 3'-Phosphoadenylyl sulfate => Sulfite. Reaction R02021.
(4) Sulfite <=> Hydrogen sulfide. Reaction R00858 or R00859.

## Other genes on the map
- ORV05_24060: ABC transporter substrate-binding protein [K15553]

## Modules complete in this genome
- Assimilatory sulfate reduction, sulfate => H2S (M00176)
